A KEGG organism pathway
Organism: Paenibacillus thiaminolyticus (Prokaryotes > Bacteria > Bacilli > Paenibacillus)
Derived from the reference map by orthology, which does not show that the pathway is active here.
Only part of this genome's gene assignments is listed here.

[Reactions]
L-Arginine <=> D-Arginine (R00567, EC 5.1.1.10). Catalysed by amino-acid racemase: NDS46_14380.
L-Alanine <=> D-Alanine (R00401, EC 5.1.1.1). Catalysed by alanine racemase: alr (NDS46_24465).
D-Alanine => D-Alanyl-D-alanine. ATP + 2 D-Alanine <=> ADP + Orthophosphate + D-Alanyl-D-alanine (R01150, EC 6.3.2.4). Catalysed by D-alanine-D-alanine ligase: NDS46_03035, NDS46_03645.
L-Glutamine <=> D-Glutamine (R00579, EC 5.1.1.10). Catalysed by amino-acid racemase: NDS46_14380.
D-Glutamine => D-Glutamate. D-Glutamine + H2O <=> D-Glutamate + Ammonia (R01579, EC 3.5.1.2). Catalysed by glutaminase: glsA (NDS46_11240); phosphoribosylformylglycinamidine synthase subunit PurQ / glutaminase: purQ (NDS46_04180).
D-Glutamate => UDP-N-acetylmuramoyl-L-alanyl-D-glutamate. ATP + UDP-N-acetylmuramoyl-L-alanine + D-Glutamate <=> ADP + Orthophosphate + UDP-N-acetylmuramoyl-L-alanyl-D-glutamate (R02783, EC 6.3.2.9). Catalysed by UDP-N-acetylmuramoylalanine--D-glutamate ligase: murD (NDS46_09460).
L-Glutamate <=> D-Glutamate (R00260, EC 5.1.1.3). Catalysed by glutamate racemase: racE (NDS46_21170).
L-Serine <=> D-Serine (R00589, EC 5.1.1.10). Catalysed by amino-acid racemase: NDS46_14380.
L-Ornithine <=> D-Ornithine (R00672, EC 5.1.1.10). Catalysed by amino-acid racemase: NDS46_14380.
L-Cysteine <=> D-Cysteine (R00903, EC 5.1.1.10). Catalysed by amino-acid racemase: NDS46_14380.
meso-2,6-Diaminoheptanedioate => L-Lysine. meso-2,6-Diaminoheptanedioate <=> L-Lysine + CO2 (R00451, EC 4.1.1.20). Catalysed by diaminopimelate decarboxylase: lysA (NDS46_18130).
L-Lysine <=> D-Lysine (R00460, EC 5.1.1.10). Catalysed by amino-acid racemase: NDS46_14380.

Name of this pathway: D-Amino acid metabolism - Paenibacillus thiaminolyticus
KEGG pathway pthi00470
Class: Metabolism > Metabolism of other amino acids
